# Arginine biosynthesis - Candidatus Njordibacter sp. Uisw_002
KEGG pathway njo00220
Organism: Candidatus Njordibacter sp. Uisw_002 (Prokaryotes > Bacteria > other Gammaproteobacteria > Njordibacter)
The steps and any description are KEGG's general ones. This genome's genes are matched to them by orthology.
Only part of this genome's gene assignments is listed here.
Class: Metabolism > Amino acid metabolism

Ornithine biosynthesis, glutamate => ornithine (module M00028, complete in this genome):
1. L-Glutamate => N-Acetyl-L-glutamate. Acetyl-CoA + L-Glutamate <=> CoA + N-Acetyl-L-glutamate (R00259, EC 2.3.1.1). Catalysed by glutamate N-acetyltransferase / amino-acid N-acetyltransferase: argJ (ABXT42_03455); amino-acid N-acetyltransferase: argA (ABXT42_10450); N-acetylglutamate synthase: ABXT42_04235.
2. N-Acetyl-L-glutamate => N-Acetyl-L-glutamate 5-phosphate. ATP + N-Acetyl-L-glutamate <=> ADP + N-Acetyl-L-glutamate 5-phosphate (R02649, EC 2.7.2.8). Catalysed by acetylglutamate kinase: argB (ABXT42_00340).
3. N-Acetyl-L-glutamate 5-phosphate => N-Acetyl-L-glutamate 5-semialdehyde. N-Acetyl-L-glutamate 5-semialdehyde + Orthophosphate + NADP+ <=> N-Acetyl-L-glutamate 5-phosphate + NADPH + H+ (R03443, EC 1.2.1.38). Catalysed by N-acetyl-gamma-glutamyl-phosphate reductase: argC (ABXT42_01485).
4. N-Acetyl-L-glutamate 5-semialdehyde => N-Acetylornithine. N-Acetylornithine + 2-Oxoglutarate <=> N-Acetyl-L-glutamate 5-semialdehyde + L-Glutamate (R02283, EC 2.6.1.11). Catalysed by acetylornithine/N-succinyldiaminopimelate aminotransferase: ABXT42_01150.
5. N-Acetylornithine <=> L-Ornithine. N-Acetylornithine + L-Glutamate <=> L-Ornithine + N-Acetyl-L-glutamate (R02282, EC 2.3.1.35). Catalysed by glutamate N-acetyltransferase / amino-acid N-acetyltransferase: argJ.

Arginine biosynthesis, ornithine => arginine (module M00844, complete in this genome):
1. Carbamoyl phosphate + L-Ornithine => L-Citrulline. Carbamoyl phosphate + L-Ornithine <=> Orthophosphate + L-Citrulline (R01398, EC 2.1.3.3). Catalysed by ornithine carbamoyltransferase: argF (ABXT42_03565).
2. L-Citrulline + L-Aspartate => N-(L-Arginino)succinate. ATP + L-Citrulline + L-Aspartate <=> AMP + Diphosphate + N-(L-Arginino)succinate (R01954, EC 6.3.4.5). Catalysed by argininosuccinate synthase: ABXT42_05380.
3. N-(L-Arginino)succinate => L-Arginine + Fumarate. N-(L-Arginino)succinate <=> Fumarate + L-Arginine (R01086, EC 4.3.2.1). Catalysed by argininosuccinate lyase: argH (ABXT42_00420).

Ornithine-ammonia cycle (module M00978, partly present):
1. Ammonia => L-Glutamine. ATP + L-Glutamate + Ammonia <=> ADP + Orthophosphate + L-Glutamine (R00253, EC 6.3.1.2). Catalysed by glutamine synthetase: glnA (ABXT42_01025), ABXT42_10885, ABXT42_11590, ABXT42_11600.
2. L-Glutamine => Carbamoyl phosphate. 2 ATP + L-Glutamine + HCO3- + H2O <=> 2 ADP + Orthophosphate + L-Glutamate + Carbamoyl phosphate (R00575, EC 6.3.5.5). Catalysed by carbamoyl-phosphate synthase large subunit: ABXT42_08425, carB (ABXT42_10700); carbamoyl-phosphate synthase small subunit: carA (ABXT42_10705).
3. Carbamoyl phosphate => L-Citrulline. Reaction R01398 (argF), as in step 1 of module M00844.
4. L-Citrulline => N-(L-Arginino)succinate. Reaction R01954 (ABXT42_05380), as in step 2 of module M00844.
5. N-(L-Arginino)succinate => L-Arginine. Reaction R01086 (argH), as in step 3 of module M00844.
6. L-Arginine => CO2 + Ammonia. Reaction R13308.

Further reactions:
- L-Glutamate <=> Ammonia. L-Glutamate + NAD+ + H2O <=> 2-Oxoglutarate + Ammonia + NADH + H+ (R00243, EC 1.4.1.2). Catalysed by glutamate dehydrogenase: ABXT42_01155.
- L-Glutamine => Ammonia. L-Glutamine + H2O <=> L-Glutamate + Ammonia (R00256, EC 6.3.5.5). Catalysed by carbamoyl-phosphate synthase large subunit: ABXT42_08425, carB; carbamoyl-phosphate synthase small subunit: carA.
- Urea => Ammonia + HCO3-. Urea + 2 H2O <=> HCO3- + 2 Ammonia (R13420, EC 3.5.1.5). Catalysed by urease subunit alpha: ureC (ABXT42_10785); urease subunit beta: ABXT42_10790; urease subunit gamma: ureA (ABXT42_10795).
- 2-Oxoglutarate => L-Glutamate. L-Alanine + 2-Oxoglutarate <=> Pyruvate + L-Glutamate (R00258, EC 2.6.1.2). Catalysed by alanine-synthesizing transaminase: ABXT42_07320.
- 2-Oxoglutarate => L-Glutamate. L-Aspartate + 2-Oxoglutarate <=> Oxaloacetate + L-Glutamate (R00355, EC 2.6.1.1). Catalysed by aspartate aminotransferase: ABXT42_04210; aspartate aminotransferase: ABXT42_05000.

Modules complete in this genome:
- Ornithine biosynthesis, glutamate => ornithine (M00028)
- Arginine biosynthesis, ornithine => arginine (M00844)
